# Enzyme classification > EC_2 transferases

Organism: Manihot esculenta
Source: MapMan bin assignment (MapMan store resource 540)

Enzyme classification > EC_2 transferases > EC_2.1 transferase transferring one-carbon group (60):
LOC110601490, LOC110604759, manes.s024300, LOC110625911, LOC110629742, LOC110605917, LOC110627190, LOC110626912, LOC110630589, manes.18g083900, manes.01g141800, LOC110621713, LOC122721528, manes.s024600, LOC110609241, manes.s024500, LOC110618177, manes.03g108900, LOC110603866, manes.02g044600, LOC110603486, manes.18g083700, manes.s079700, LOC110625910, LOC110601484,
LOC110623617, manes.14g164900, LOC110629743, manes.s024400, LOC110629358, LOC110621616, LOC110621614, LOC110620573, LOC110622544, manes.s024100, LOC110621898, LOC110620427, LOC110627924, LOC110607126, manes.17g085200, LOC110629655, LOC110627091, manes.06g009100, LOC110601425, LOC110609869, LOC110629732, manes.18g084000, LOC110618288, manes.14g040500, LOC110604802,
LOC110624180, LOC110609830, LOC110600393, LOC110604925, LOC122721619, manes.18g083800, LOC110613162, LOC110624182, manes.04g073600, LOC110604807

Enzyme classification > EC_2 transferases > EC_2.2 transferase transferring aldehyde or ketonic group (1):
- LOC110628868 (transaldolase)

Enzyme classification > EC_2 transferases > EC_2.3 acyltransferase (61):
- LOC110624664 (phenolic glucoside malonyltransferase 1)
- LOC110616780 (shikimate O-hydroxycinnamoyltransferase)
- LOC110603291 (omega-hydroxypalmitate O-feruloyl transferase)
- LOC110630462 (BAHD acyltransferase At5g47980)
- LOC110624628 (malonyl-coenzyme A:anthocyanin 3-O-glucoside-6''-O-malonyltransferase)
- LOC110630357 (acylsugar acyltransferase 3)
- manes.04g011200
- LOC110613924 (agmatine coumaroyltransferase-2)
- LOC110630107 (phenolic glucoside malonyltransferase 1)
- LOC110606847 (malonyl-CoA:anthocyanidin 5-O-glucoside-6''-O-malonyltransferase)
- LOC110628024 (coniferyl alcohol acyltransferase)
- LOC110610715 (omega-hydroxypalmitate O-feruloyl transferase)
- LOC110616301 (stemmadenine O-acetyltransferase)
- manes.12g017000
- LOC110604047 (coniferyl alcohol acyltransferase)
- LOC110628985 (vinorine synthase)
- LOC110616513 (stemmadenine O-acetyltransferase)
- LOC110607167 (vinorine synthase)
- LOC110602042 (vinorine synthase)
- manes.09g131100
- LOC110618130 (stemmadenine O-acetyltransferase)
- LOC110618337 (stemmadenine O-acetyltransferase)
- LOC110615160 (stemmadenine O-acetyltransferase)
- LOC110604392 (coniferyl alcohol acyltransferase)
- LOC110616853 (shikimate O-hydroxycinnamoyltransferase)
- LOC110618843 (anthocyanin 5-aromatic acyltransferase)
- LOC110606203 (protein ECERIFERUM 26-like)
- LOC110614739 (lecithin-cholesterol acyltransferase-like 1)
- LOC110627105 (stemmadenine O-acetyltransferase)
- manes.08g068600
- LOC110617938 (stemmadenine O-acetyltransferase)
- LOC110612417 (stemmadenine O-acetyltransferase)
- manes.s095800
- LOC110625251 (stemmadenine O-acetyltransferase)
- LOC110610964 (protein ECERIFERUM 26-like)
- LOC110618581 (stemmadenine O-acetyltransferase)
- LOC110605028 (methanol O-anthraniloyltransferase)
- LOC110612962 (agmatine coumaroyltransferase-2)
- manes.14g054800
- LOC110617116 (coniferyl alcohol acyltransferase)
- LOC110630114 (phenolic glucoside malonyltransferase 1)
- LOC110617117 (stemmadenine O-acetyltransferase)
- LOC110626852 (type III polyketide synthase B)
- LOC110630184 (phenolic glucoside malonyltransferase 1)
- LOC110618151 (stemmadenine O-acetyltransferase)
- LOC110603499 (phenolic glucoside malonyltransferase 1)
- LOC110627275 (BAHD acyltransferase At5g47980)
- LOC110620360 (benzyl alcohol O-benzoyltransferase)
- manes.06g033900
- LOC110626036 (agmatine hydroxycinnamoyltransferase 1)
- LOC110615015 (alcohol acyltransferase 9)
- LOC110630192 (phenolic glucoside malonyltransferase 1-like)
- LOC110629747 (stemmadenine O-acetyltransferase)
- LOC110617939 (stemmadenine O-acetyltransferase)
- LOC110625279 (phenolic glucoside malonyltransferase 1)
- LOC110629759 (uncharacterized acetyltransferase At3g50280)
- manes.08g158700
- LOC110606338 (alcohol acyltransferase 9)
- LOC110630398 (uncharacterized acetyltransferase At3g50280)
- manes.05g134300
- LOC110622159 (benzyl alcohol O-benzoyltransferase)

Enzyme classification > EC_2 transferases > EC_2.4 glycosyltransferase (179):
LOC110599614 LOC110599637 LOC110600234 LOC110600957 LOC110601291 LOC110601410 LOC110602257 LOC110602420 LOC110602852 LOC110603286 LOC110603389 LOC110603405 LOC110603519 LOC110603697 LOC110604274 LOC110604398 LOC110604549 LOC110604599 LOC110604605 LOC110604657 LOC110605007 LOC110605186 LOC110605294 LOC110605933 LOC110606832
LOC110607076 LOC110607286 LOC110607318 LOC110608416 LOC110609856 LOC110610071 LOC110610102 LOC110610265 LOC110610572 LOC110610592 LOC110610863 LOC110610919 LOC110611275 LOC110611430 LOC110611471 LOC110611508 LOC110612150 LOC110612246 LOC110612909 LOC110613106 LOC110613270 LOC110614012 LOC110614030 LOC110614139 LOC110614295
LOC110614383 LOC110614418 LOC110614494 LOC110614697 LOC110614716 LOC110614916 LOC110615034 LOC110615049 LOC110615108 LOC110615249 LOC110616274 LOC110616804 LOC110616805 LOC110617162 LOC110617200 LOC110617217 LOC110617247 LOC110618181 LOC110618392 LOC110618454 LOC110618455 LOC110618551 LOC110618636 LOC110618653 LOC110618727
LOC110618805 LOC110618896 LOC110619129 LOC110619178 LOC110619446 LOC110619500 LOC110619501 LOC110619502 LOC110619643 LOC110619693 LOC110619749 LOC110619783 LOC110619811 LOC110619812 LOC110619817 LOC110620112 LOC110620127 LOC110620165 LOC110620259 LOC110620296 LOC110620607 LOC110620617 LOC110621320 LOC110622421 LOC110622526
LOC110622982 LOC110623332 LOC110624060 LOC110624488 LOC110624522 LOC110624627 LOC110625872 LOC110625876 LOC110626009 LOC110626211 LOC110627185 LOC110627778 LOC110627793 LOC110627858 LOC110627866 LOC110628143 LOC110628312 LOC110628474 LOC110628633 LOC110629284 LOC110629343 LOC110629369 LOC110629370 LOC110629559 LOC110629618
LOC110629670 LOC110629740 LOC110630223 LOC110630233 LOC110630255 LOC110630444 LOC110630710 LOC110630940 LOC110630961 LOC110630964 LOC110631062 LOC110631116 LOC110631132 LOC110631163 LOC110631236 LOC122721259 LOC122721352 LOC122722524 LOC122723267 manes.01g096600 manes.01g096700 manes.01g096800 manes.04g072200 manes.05g121100 manes.06g027500
manes.06g168400 manes.06g168500 manes.07g032900 manes.09g018900 manes.10g020400 manes.10g060900 manes.10g133600 manes.11g104400 manes.12g036400 manes.12g054800 manes.12g055000 manes.12g055100 manes.12g125200 manes.13g094700 manes.13g095000 manes.13g101300 manes.16g107400 manes.s009000 manes.s025000 manes.s036400 manes.s049100 manes.s049200 manes.s049300 manes.s050900 manes.s055900
manes.s061400 manes.s075200 manes.s103300 manes.s111200

Enzyme classification > EC_2 transferases > EC_2.5 transferase transferring alkyl or aryl group, other than methyl group (10):
LOC110600381, LOC110600789, LOC110615325, LOC110615780, LOC110617781, LOC110620804, LOC110620959, LOC110621309, LOC110623001, LOC110625507

Enzyme classification > EC_2 transferases > EC_2.7 transferase transferring phosphorus-containing group (325):
LOC110599623, LOC110599756, LOC110599758, LOC110599791, LOC110600700, LOC110600893, LOC110600910, LOC110601106, LOC110601146, LOC110601365, LOC110601483, LOC110602157, LOC110602203, LOC110603131, LOC110603402, LOC110603765, LOC110603873, LOC110603950, LOC110604408, LOC110604411, LOC110604847, LOC110605040, LOC110605119, LOC110605181, LOC110605833,
LOC110605948, LOC110605999, LOC110606176, LOC110606216, LOC110606217, LOC110606229, LOC110606749, LOC110607202, LOC110607375, LOC110608500, LOC110608634, LOC110608743, LOC110608784, LOC110609692, LOC110609763, LOC110609772, LOC110610099, LOC110610118, LOC110610903, LOC110610980, LOC110611082, LOC110611600, LOC110611642, LOC110611790, LOC110612116,
LOC110612634, LOC110612683, LOC110612729, LOC110612733, LOC110612875, LOC110613067, LOC110613101, LOC110613112, LOC110613114, LOC110613115, LOC110613185, LOC110613429, LOC110613430, LOC110613597, LOC110613598, LOC110613600, LOC110613623, LOC110613624, LOC110613686, LOC110614208, LOC110614609, LOC110614850, LOC110615666, LOC110615715, LOC110615776,
LOC110616111, LOC110616112, LOC110616168, LOC110616200, LOC110616211, LOC110616540, LOC110617244, LOC110617295, LOC110617350, LOC110617351, LOC110617792, LOC110618572, LOC110618657, LOC110618780, LOC110618803, LOC110618814, LOC110618826, LOC110618918, LOC110618993, LOC110619098, LOC110619106, LOC110619107, LOC110619194, LOC110619480, LOC110619644,
LOC110619646, LOC110619707, LOC110619731, LOC110619975, LOC110620598, LOC110621056, LOC110621086, LOC110621376, LOC110621465, LOC110621522, LOC110621776, LOC110622003, LOC110622134, LOC110622183, LOC110622378, LOC110622394, LOC110622546, LOC110622772, LOC110622897, LOC110622960, LOC110623094, LOC110623116, LOC110623156, LOC110623275, LOC110623341,
LOC110623868, LOC110623966, LOC110623988, LOC110623998, LOC110624027, LOC110624028, LOC110624030, LOC110624045, LOC110624216, LOC110624259, LOC110624291, LOC110624496, LOC110624546, LOC110624704, LOC110625021, LOC110625080, LOC110625190, LOC110625248, LOC110625457, LOC110625459, LOC110625470, LOC110625558, LOC110625667, LOC110625782, LOC110625886,
LOC110625888, LOC110625918, LOC110625934, LOC110626023, LOC110626140, LOC110626160, LOC110626209, LOC110626213, LOC110626232, LOC110626240, LOC110626251, LOC110626283, LOC110626327, LOC110626359, LOC110626606, LOC110626696, LOC110626699, LOC110626705, LOC110626794, LOC110626796, LOC110626864, LOC110626865, LOC110627108, LOC110627132, LOC110627168,
LOC110627288, LOC110627301, LOC110628025, LOC110629498, LOC110629624, LOC110630714, LOC110630723, LOC110631112, LOC110631188, LOC110631259, LOC110631294, LOC110631314, LOC110631315, LOC122722116, LOC122723490, LOC122724796, LOC122724838, LOC122725034, manes.01g019000, manes.01g044900, manes.01g085500, manes.01g184400, manes.01g188400, manes.01g273800, manes.02g004300,
manes.02g083100, manes.02g155700, manes.02g177300, manes.02g177400, manes.02g210400, manes.03g118700, manes.03g120300, manes.03g179900, manes.04g044800, manes.04g045000, manes.04g045500, manes.04g045700, manes.04g046800, manes.04g046900, manes.04g126000, manes.04g126100, manes.04g126400, manes.04g126800, manes.04g127200, manes.04g127300, manes.04g127500, manes.04g127600, manes.04g127700, manes.04g128000, manes.04g128100,
manes.04g128200, manes.04g128300, manes.05g097800, manes.05g166300, manes.06g003900, manes.06g053500, manes.07g066000, manes.07g066100, manes.07g070500, manes.07g071900, manes.07g078300, manes.07g078400, manes.07g083400, manes.08g092500, manes.09g041700, manes.09g081500, manes.09g081600, manes.09g187400, manes.10g083000, manes.10g096500, manes.10g096600, manes.10g097100, manes.10g111900, manes.10g112600, manes.10g113700,
manes.10g114900, manes.10g128800, manes.11g029800, manes.11g031100, manes.11g039100, manes.11g039400, manes.11g039900, manes.11g040300, manes.11g040800, manes.11g041400, manes.11g041500, manes.11g041700, manes.11g042100, manes.11g042300, manes.11g043200, manes.11g043300, manes.11g043700, manes.11g043800, manes.11g045300, manes.11g117900, manes.11g118000, manes.11g119200, manes.11g121100, manes.12g036300, manes.12g036800,
manes.12g036900, manes.12g037000, manes.12g037400, manes.12g110200, manes.12g130100, manes.12g154900, manes.12g155000, manes.14g106200, manes.15g058000, manes.15g087100, manes.16g014400, manes.16g015100, manes.16g017600, manes.16g018100, manes.16g018400, manes.16g109100, manes.16g135000, manes.17g000200, manes.17g060200, manes.17g060300, manes.18g019600, manes.18g103300, manes.18g105600, manes.18g105700, manes.18g113700,
manes.18g113800, manes.18g113900, manes.18g114100, manes.18g114200, manes.18g114300, manes.18g125300, manes.18g127500, manes.18g144900, manes.s017900, manes.s040400, manes.s040500, manes.s047500, manes.s048200, manes.s053100, manes.s070500, manes.s074200, manes.s078300, manes.s078400, manes.s086700, manes.s093900, manes.s099800, manes.s099900, manes.s103500, manes.s112100, manes.s113400

Enzyme classification > EC_2 transferases > EC_2.8 transferase transferring sulfur-containing group (14):
LOC110612740, LOC110616501, LOC110616515, LOC110619150, LOC110619634, LOC110624529, LOC110625183, LOC110625256, LOC110625354, LOC110627100, LOC110629411, LOC122723776, manes.07g053500, manes.10g085300

Identifier: 50.2
Parent bin: Enzyme classification
Child terms with annotated genes: Enzyme classification > EC_2 transferases > EC_2.1 transferase transferring one-carbon group (60); Enzyme classification > EC_2 transferases > EC_2.2 transferase transferring aldehyde or ketonic group (1); Enzyme classification > EC_2 transferases > EC_2.3 acyltransferase (61); Enzyme classification > EC_2 transferases > EC_2.4 glycosyltransferase (179); Enzyme classification > EC_2 transferases > EC_2.5 transferase transferring alkyl or aryl group, other than methyl group (10); Enzyme classification > EC_2 transferases > EC_2.7 transferase transferring phosphorus-containing group (325); Enzyme classification > EC_2 transferases > EC_2.8 transferase transferring sulfur-containing group (14)
